Organism: Eragrostis tef
Source: PlantRegMap (part 2 of 4)
Method: promoter motif matches that lie in conserved elements or pass the FunTFBS conservation filter

Targets with a motif in a conserved element, continued:
maker-scaffold13570-snap-gene-0.21, snap_masked-scaffold4106-abinit-gene-1.19, maker-scaffold984-augustus-gene-0.34, maker-scaffold10266-snap-gene-0.16, maker-scaffold1278-augustus-gene-1.30, maker-scaffold2933-snap-gene-0.33, snap_masked-scaffold11639-abinit-gene-0.27, maker-scaffold2117-augustus-gene-1.23, maker-scaffold3430-augustus-gene-0.35, maker-scaffold5625-augustus-gene-0.36, maker-scaffold297-augustus-gene-0.37, maker-scaffold12089-augustus-gene-0.31, maker-scaffold2380-augustus-gene-3.23, augustus_masked-scaffold3014-abinit-gene-0.1, snap_masked-scaffold2229-abinit-gene-1.24, maker-scaffold4103-augustus-gene-0.24, maker-scaffold2728-snap-gene-0.24, maker-scaffold10403-augustus-gene-0.13, maker-scaffold2056-augustus-gene-0.36, maker-scaffold202-augustus-gene-1.28, maker-scaffold5079-snap-gene-1.20, maker-scaffold2013-augustus-gene-0.16, maker-scaffold9042-augustus-gene-0.38, maker-scaffold1137-snap-gene-0.35, maker-scaffold7214-snap-gene-0.23,
maker-scaffold1042-augustus-gene-0.31, maker-scaffold5032-augustus-gene-0.19, maker-scaffold574-augustus-gene-1.29, maker-scaffold1892-augustus-gene-2.10, maker-scaffold2319-snap-gene-0.37, maker-scaffold15691-snap-gene-0.17, maker-scaffold3261-snap-gene-0.13, maker-scaffold5889-augustus-gene-0.33, maker-scaffold1728-snap-gene-1.40, maker-scaffold16304-snap-gene-0.15, snap_masked-scaffold7707-abinit-gene-1.10, maker-scaffold2557-snap-gene-0.30, maker-scaffold9553-snap-gene-1.12, maker-scaffold6552-augustus-gene-0.31, snap_masked-scaffold5795-abinit-gene-0.26, maker-scaffold3548-augustus-gene-2.43, maker-scaffold1850-snap-gene-1.46, maker-scaffold1116-augustus-gene-0.42, maker-scaffold3665-augustus-gene-0.24, maker-scaffold2856-snap-gene-0.32, maker-scaffold330-snap-gene-0.46, maker-scaffold738-snap-gene-3.52, maker-scaffold1365-snap-gene-1.56, maker-scaffold6847-augustus-gene-1.17, maker-scaffold105-snap-gene-3.60,
maker-scaffold7245-snap-gene-0.48, maker-scaffold2192-augustus-gene-1.31, augustus_masked-scaffold1400-abinit-gene-0.12, augustus_masked-scaffold1996-abinit-gene-0.11, maker-scaffold13660-snap-gene-0.9, maker-scaffold4795-snap-gene-0.37, snap_masked-scaffold1349-abinit-gene-1.6, maker-scaffold12652-snap-gene-0.16, maker-scaffold2153-augustus-gene-1.45, maker-scaffold190-snap-gene-2.41, maker-scaffold3161-augustus-gene-0.50, maker-scaffold2087-augustus-gene-0.8, maker-scaffold333-snap-gene-0.34, maker-scaffold3578-snap-gene-1.41, maker-scaffold5473-snap-gene-1.16, snap_masked-scaffold1240-abinit-gene-1.31, snap_masked-scaffold2727-abinit-gene-0.12, maker-scaffold7662-augustus-gene-0.32, maker-scaffold3338-snap-gene-1.33, maker-scaffold3602-snap-gene-0.40, maker-scaffold3934-snap-gene-0.16, augustus_masked-scaffold1522-abinit-gene-0.7, maker-scaffold1676-augustus-gene-1.33, maker-scaffold5472-augustus-gene-0.31, maker-scaffold3757-snap-gene-0.17,
maker-scaffold1109-augustus-gene-2.38, maker-scaffold1138-snap-gene-1.43, maker-scaffold8018-snap-gene-0.36, maker-scaffold2276-snap-gene-0.24, augustus_masked-scaffold105-abinit-gene-5.15, augustus_masked-scaffold482-abinit-gene-0.6, maker-scaffold7689-augustus-gene-0.42, maker-scaffold491-snap-gene-0.29, maker-scaffold4370-snap-gene-0.20, snap_masked-scaffold8837-abinit-gene-0.31, maker-scaffold3763-snap-gene-1.46, maker-scaffold1980-snap-gene-1.37, maker-scaffold4106-augustus-gene-0.28, maker-scaffold2152-snap-gene-0.34, maker-scaffold466-augustus-gene-1.28, maker-scaffold1820-snap-gene-0.45, maker-scaffold19120-augustus-gene-0.9, maker-scaffold4079-snap-gene-0.14, maker-scaffold741-augustus-gene-0.23, maker-scaffold1963-augustus-gene-0.15, augustus_masked-scaffold10444-abinit-gene-0.1, maker-scaffold4585-snap-gene-2.26, maker-scaffold2281-snap-gene-0.40, maker-scaffold1962-snap-gene-0.50, snap_masked-scaffold5347-abinit-gene-1.14,
maker-scaffold7689-augustus-gene-0.53, maker-scaffold3496-snap-gene-0.46, maker-scaffold4944-augustus-gene-1.39, augustus_masked-scaffold2705-abinit-gene-0.2, augustus_masked-scaffold7344-abinit-gene-0.3, maker-scaffold3279-snap-gene-0.27, augustus_masked-scaffold2806-abinit-gene-0.11, snap_masked-scaffold12320-abinit-gene-0.22, snap_masked-scaffold1882-abinit-gene-1.14, snap_masked-scaffold6953-abinit-gene-0.27, augustus_masked-scaffold6829-abinit-gene-0.6, maker-scaffold3628-snap-gene-1.36, maker-scaffold460-augustus-gene-0.31, augustus_masked-scaffold12004-abinit-gene-0.0, maker-scaffold7909-snap-gene-0.35, maker-scaffold9992-augustus-gene-0.30, maker-scaffold409-snap-gene-2.69, maker-scaffold13848-snap-gene-0.12, maker-scaffold22-augustus-gene-0.39, maker-scaffold1753-augustus-gene-0.31, maker-scaffold8249-snap-gene-0.21, maker-scaffold2018-snap-gene-1.51, maker-scaffold2566-snap-gene-1.74, maker-scaffold3099-augustus-gene-0.33, snap_masked-scaffold17555-abinit-gene-0.14,
snap_masked-scaffold1502-abinit-gene-0.21, maker-scaffold5151-augustus-gene-0.26, maker-scaffold2352-snap-gene-0.33, maker-scaffold740-snap-gene-1.37, maker-scaffold203-snap-gene-1.40, augustus_masked-scaffold15259-abinit-gene-0.3, maker-scaffold4897-snap-gene-0.30, maker-scaffold8270-augustus-gene-0.41, maker-scaffold6934-snap-gene-0.25, maker-scaffold269-augustus-gene-2.69, maker-scaffold1101-snap-gene-1.60, maker-scaffold1235-snap-gene-1.14, maker-scaffold5164-augustus-gene-0.49, maker-scaffold1363-snap-gene-0.47, snap_masked-scaffold5376-abinit-gene-0.27, maker-scaffold821-snap-gene-0.38, maker-scaffold11-snap-gene-1.36, maker-scaffold12448-augustus-gene-0.8, snap_masked-scaffold4201-abinit-gene-1.12, maker-scaffold5621-snap-gene-0.22, maker-scaffold562-snap-gene-2.40, maker-scaffold2199-augustus-gene-0.30, maker-scaffold6306-snap-gene-0.50, maker-scaffold1597-snap-gene-2.19, maker-scaffold4316-augustus-gene-1.39,
maker-scaffold5110-augustus-gene-0.27, maker-scaffold5181-augustus-gene-1.21, augustus_masked-scaffold389-abinit-gene-1.1, maker-scaffold8552-augustus-gene-0.23, snap_masked-scaffold3283-abinit-gene-0.37, snap_masked-scaffold12082-abinit-gene-0.26, maker-scaffold773-augustus-gene-0.25, maker-scaffold3430-augustus-gene-1.46, augustus_masked-scaffold3958-abinit-gene-4.5, maker-scaffold4018-augustus-gene-0.10, maker-scaffold321-snap-gene-1.40, maker-scaffold373-augustus-gene-0.28, augustus_masked-scaffold6881-abinit-gene-1.2, augustus_masked-scaffold6947-abinit-gene-0.11, snap_masked-scaffold1818-abinit-gene-1.36, maker-scaffold6042-snap-gene-1.64, maker-scaffold942-snap-gene-2.41, maker-scaffold18724-snap-gene-0.7, maker-scaffold722-snap-gene-2.41, snap_masked-scaffold2784-abinit-gene-0.16, maker-scaffold1543-augustus-gene-0.38, maker-scaffold6660-snap-gene-0.31, maker-scaffold5374-snap-gene-0.27, maker-scaffold19786-augustus-gene-0.5, maker-scaffold8824-snap-gene-0.15,
maker-scaffold2737-snap-gene-2.17, maker-scaffold11190-augustus-gene-0.33, maker-scaffold2696-snap-gene-0.28, snap_masked-scaffold5275-abinit-gene-0.15, maker-scaffold6175-augustus-gene-0.34, maker-scaffold781-snap-gene-2.46, maker-scaffold5159-snap-gene-0.42, maker-scaffold5423-snap-gene-0.13, maker-scaffold202-augustus-gene-0.24, maker-scaffold17499-snap-gene-0.13, maker-scaffold5458-augustus-gene-1.30, maker-scaffold373-snap-gene-0.37, maker-scaffold5165-augustus-gene-0.20, maker-scaffold3896-snap-gene-0.36, maker-scaffold330-augustus-gene-1.45, maker-scaffold3204-augustus-gene-0.31, maker-scaffold7642-augustus-gene-0.6, maker-scaffold12566-augustus-gene-0.17, maker-scaffold1934-snap-gene-0.58, maker-scaffold4880-snap-gene-0.18, augustus_masked-scaffold3674-abinit-gene-0.11, maker-scaffold12097-snap-gene-0.14, maker-scaffold2447-snap-gene-0.39, maker-scaffold1109-snap-gene-0.38, maker-scaffold1538-augustus-gene-0.29,
maker-scaffold993-snap-gene-1.9, maker-scaffold4284-augustus-gene-1.36, maker-scaffold2350-augustus-gene-0.23, maker-scaffold5404-augustus-gene-0.35, augustus_masked-scaffold1283-abinit-gene-0.4, augustus_masked-scaffold3145-abinit-gene-0.0, maker-scaffold13892-augustus-gene-0.28, maker-scaffold2914-augustus-gene-1.45, maker-scaffold6551-snap-gene-0.42, maker-scaffold5275-augustus-gene-0.31, maker-scaffold1523-augustus-gene-3.43, maker-scaffold2466-augustus-gene-0.22, maker-scaffold4911-snap-gene-0.37, maker-scaffold4708-snap-gene-0.21, maker-scaffold2267-snap-gene-1.30, maker-scaffold5457-snap-gene-0.40, maker-scaffold7631-snap-gene-1.38, maker-scaffold7782-snap-gene-0.17, augustus_masked-scaffold3829-abinit-gene-1.9, maker-scaffold2045-snap-gene-0.47, maker-scaffold2906-augustus-gene-1.31, maker-scaffold4087-snap-gene-0.33, maker-scaffold3908-augustus-gene-2.25, maker-scaffold7540-augustus-gene-0.11, maker-scaffold768-augustus-gene-0.28,
augustus_masked-scaffold1016-abinit-gene-0.6, snap_masked-scaffold7252-abinit-gene-0.25, maker-scaffold377-augustus-gene-0.18, maker-scaffold15881-snap-gene-0.10, maker-scaffold818-augustus-gene-0.25, snap_masked-scaffold4468-abinit-gene-1.26, maker-scaffold17692-snap-gene-0.16, maker-scaffold2779-augustus-gene-1.57, maker-scaffold4163-augustus-gene-1.31, maker-scaffold4453-snap-gene-0.42, augustus_masked-scaffold7562-abinit-gene-0.7, maker-scaffold2464-snap-gene-0.38, maker-scaffold6812-snap-gene-1.34, maker-scaffold5534-augustus-gene-1.32, maker-scaffold8793-augustus-gene-0.28, snap_masked-scaffold7842-abinit-gene-0.15, maker-scaffold1219-augustus-gene-1.48, maker-scaffold2426-snap-gene-0.40, maker-scaffold2571-augustus-gene-0.29, maker-scaffold4722-augustus-gene-0.28, augustus_masked-scaffold1314-abinit-gene-4.10, maker-scaffold5565-snap-gene-0.38, maker-scaffold374-augustus-gene-1.21, augustus_masked-scaffold7868-abinit-gene-0.2, maker-scaffold2352-snap-gene-0.28,
maker-scaffold10988-augustus-gene-0.10, maker-scaffold398-augustus-gene-0.37, snap_masked-scaffold6363-abinit-gene-0.21, maker-scaffold5283-snap-gene-0.46, maker-scaffold10284-snap-gene-0.51, maker-scaffold1452-augustus-gene-0.38, maker-scaffold172-snap-gene-0.32, maker-scaffold1935-snap-gene-0.50, maker-scaffold7145-augustus-gene-0.39, maker-scaffold2192-snap-gene-1.40, maker-scaffold2807-augustus-gene-0.32, maker-scaffold4003-snap-gene-0.30, snap_masked-scaffold3581-abinit-gene-0.18, maker-scaffold1662-augustus-gene-0.30, maker-scaffold2092-augustus-gene-1.19, maker-scaffold2300-augustus-gene-0.43, maker-scaffold1986-snap-gene-0.16, maker-scaffold3746-snap-gene-0.23, maker-scaffold1170-augustus-gene-2.30, maker-scaffold6031-snap-gene-0.68, maker-scaffold4179-snap-gene-0.34, maker-scaffold1360-augustus-gene-1.24, maker-scaffold7005-augustus-gene-1.10, augustus_masked-scaffold8973-abinit-gene-0.0, maker-scaffold2071-augustus-gene-1.40,
maker-scaffold1039-snap-gene-4.22, maker-scaffold889-augustus-gene-0.17, maker-scaffold2349-snap-gene-0.27, maker-scaffold8891-augustus-gene-1.29, maker-scaffold13740-snap-gene-0.18, maker-scaffold4090-snap-gene-1.27, maker-scaffold3279-snap-gene-0.33, maker-scaffold6066-snap-gene-0.34, maker-scaffold8566-snap-gene-0.14, maker-scaffold4599-augustus-gene-1.38, maker-scaffold4316-augustus-gene-1.36, maker-scaffold6421-augustus-gene-0.39, maker-scaffold4039-augustus-gene-0.7, maker-scaffold553-snap-gene-4.34, snap_masked-scaffold5893-abinit-gene-0.8, maker-scaffold6351-snap-gene-1.26, maker-scaffold5876-augustus-gene-0.30, maker-scaffold4578-snap-gene-1.11, maker-scaffold633-snap-gene-1.46, maker-scaffold3430-augustus-gene-0.34, maker-scaffold14250-augustus-gene-0.7, maker-scaffold4278-augustus-gene-1.49, maker-scaffold2705-augustus-gene-0.25, maker-scaffold4715-augustus-gene-0.17, maker-scaffold2175-snap-gene-0.40,
maker-scaffold3973-augustus-gene-2.34, augustus_masked-scaffold2360-abinit-gene-3.2, maker-scaffold6759-augustus-gene-0.20, maker-scaffold927-augustus-gene-0.17, maker-scaffold6517-snap-gene-0.39, maker-scaffold7020-augustus-gene-0.23, maker-scaffold20-augustus-gene-2.30, maker-scaffold11778-augustus-gene-0.18, maker-scaffold837-snap-gene-0.20, maker-scaffold958-augustus-gene-0.42, maker-scaffold4172-snap-gene-0.37, maker-scaffold2786-augustus-gene-0.28, maker-scaffold8-snap-gene-0.64, maker-scaffold258-augustus-gene-0.39, augustus_masked-scaffold4556-abinit-gene-0.3, maker-scaffold8066-augustus-gene-0.38, maker-scaffold8492-snap-gene-0.49, maker-scaffold6634-augustus-gene-0.15, maker-scaffold857-snap-gene-0.31, maker-scaffold7009-snap-gene-2.32, maker-scaffold240-snap-gene-0.38, maker-scaffold1483-augustus-gene-0.34, maker-scaffold4428-augustus-gene-0.32, maker-scaffold1585-snap-gene-2.12, maker-scaffold770-snap-gene-0.54,
maker-scaffold1266-augustus-gene-0.20, maker-scaffold1952-snap-gene-0.46, maker-scaffold4314-snap-gene-2.38, maker-scaffold10268-augustus-gene-0.30, maker-scaffold4982-augustus-gene-0.46, maker-scaffold3710-snap-gene-0.32, maker-scaffold3780-snap-gene-0.34, snap_masked-scaffold8012-abinit-gene-1.17, maker-scaffold1069-augustus-gene-1.29, maker-scaffold9643-snap-gene-0.18, augustus_masked-scaffold2972-abinit-gene-1.15, snap_masked-scaffold3701-abinit-gene-0.22, maker-scaffold4382-snap-gene-1.48, augustus_masked-scaffold2162-abinit-gene-0.11, maker-scaffold3411-snap-gene-0.27, maker-scaffold5186-augustus-gene-0.26, maker-scaffold1293-snap-gene-1.37, maker-scaffold4789-augustus-gene-0.21, maker-scaffold1898-augustus-gene-0.41, maker-scaffold9268-augustus-gene-0.39, maker-scaffold404-augustus-gene-2.34, maker-scaffold8804-snap-gene-0.20, maker-scaffold2071-snap-gene-0.34, maker-scaffold6349-snap-gene-0.24, maker-scaffold3483-snap-gene-1.29,
maker-scaffold793-augustus-gene-0.23, maker-scaffold2233-augustus-gene-0.29, maker-scaffold743-augustus-gene-1.34, maker-scaffold105-augustus-gene-0.30, maker-scaffold4696-augustus-gene-0.22, maker-scaffold1066-snap-gene-0.40, snap_masked-scaffold1023-abinit-gene-0.18, augustus_masked-scaffold11803-abinit-gene-0.1, maker-scaffold1079-snap-gene-1.25, snap_masked-scaffold8262-abinit-gene-0.10, augustus_masked-scaffold4519-abinit-gene-0.10, maker-scaffold6491-snap-gene-0.28, maker-scaffold1493-augustus-gene-0.30, maker-scaffold5482-snap-gene-0.44, maker-scaffold3739-augustus-gene-1.34, maker-scaffold2466-snap-gene-1.49, maker-scaffold1882-snap-gene-0.44, maker-scaffold441-snap-gene-2.43, maker-scaffold504-snap-gene-1.29, maker-scaffold8510-snap-gene-0.17, maker-scaffold6642-augustus-gene-0.32, maker-scaffold1314-augustus-gene-1.30, augustus_masked-scaffold7362-abinit-gene-0.4, snap_masked-scaffold10783-abinit-gene-0.8, maker-scaffold854-augustus-gene-0.36,
snap_masked-scaffold147-abinit-gene-0.17, maker-scaffold2034-augustus-gene-0.17, maker-scaffold11605-augustus-gene-0.43, snap_masked-scaffold854-abinit-gene-0.24, maker-scaffold8550-snap-gene-0.8, snap_masked-scaffold4725-abinit-gene-0.18, maker-scaffold2754-snap-gene-0.45, maker-scaffold4991-augustus-gene-0.5, maker-scaffold5033-snap-gene-0.20, snap_masked-scaffold1012-abinit-gene-0.16, maker-scaffold491-augustus-gene-0.23, maker-scaffold1082-snap-gene-1.8, maker-scaffold1215-augustus-gene-0.34, maker-scaffold6004-augustus-gene-0.43, maker-scaffold4663-snap-gene-2.31, maker-scaffold11477-snap-gene-0.18, maker-scaffold4454-augustus-gene-0.13, maker-scaffold2703-snap-gene-1.62, maker-scaffold9846-augustus-gene-0.26, maker-scaffold7109-snap-gene-0.34, snap_masked-scaffold6343-abinit-gene-0.13, snap_masked-scaffold157-abinit-gene-0.5, maker-scaffold112-snap-gene-0.34, maker-scaffold1753-snap-gene-1.31, snap_masked-scaffold4165-abinit-gene-0.16,
maker-scaffold2926-snap-gene-0.49, maker-scaffold297-snap-gene-1.46, maker-scaffold6766-snap-gene-0.27, maker-scaffold2470-snap-gene-0.18, maker-scaffold5437-snap-gene-0.23, maker-scaffold9128-snap-gene-0.18, maker-scaffold2267-augustus-gene-1.22, maker-scaffold500-snap-gene-1.11, maker-scaffold3685-snap-gene-1.57, maker-scaffold1823-snap-gene-1.24, maker-scaffold2383-snap-gene-2.22, maker-scaffold605-augustus-gene-0.27, maker-scaffold90-snap-gene-0.48, maker-scaffold5574-augustus-gene-0.18, maker-scaffold9872-snap-gene-0.34, maker-scaffold3958-snap-gene-1.36, maker-scaffold1281-augustus-gene-2.32, maker-scaffold2283-augustus-gene-0.25, maker-scaffold20228-augustus-gene-0.3, maker-scaffold9682-augustus-gene-1.14, maker-scaffold9640-augustus-gene-0.30, snap_masked-scaffold6440-abinit-gene-0.15, maker-scaffold4156-snap-gene-0.46, maker-scaffold6361-snap-gene-1.8, maker-scaffold4420-snap-gene-0.28,
snap_masked-scaffold1275-abinit-gene-0.10, maker-scaffold5165-augustus-gene-0.18, maker-scaffold4349-augustus-gene-0.31, augustus_masked-scaffold4598-abinit-gene-0.2, snap_masked-scaffold1662-abinit-gene-0.26, maker-scaffold9522-snap-gene-0.8, maker-scaffold214-augustus-gene-0.35, maker-scaffold6774-augustus-gene-1.32, maker-scaffold387-augustus-gene-1.19, maker-scaffold1027-snap-gene-1.48, maker-scaffold2840-snap-gene-1.54, maker-scaffold4569-augustus-gene-1.18, snap_masked-scaffold13588-abinit-gene-0.14, maker-scaffold428-augustus-gene-0.21, snap_masked-scaffold2117-abinit-gene-0.15, maker-scaffold2400-snap-gene-0.45, augustus_masked-scaffold9970-abinit-gene-0.3, maker-scaffold12706-snap-gene-0.58, maker-scaffold6670-augustus-gene-0.39, maker-scaffold512-snap-gene-0.32, snap_masked-scaffold7456-abinit-gene-0.8, snap_masked-scaffold1051-abinit-gene-0.17, maker-scaffold2910-snap-gene-1.48, maker-scaffold9024-augustus-gene-0.19, snap_masked-scaffold5331-abinit-gene-0.10,
maker-scaffold16447-augustus-gene-0.3, augustus_masked-scaffold11577-abinit-gene-0.0, snap_masked-scaffold1321-abinit-gene-0.6, maker-scaffold3668-snap-gene-1.52, maker-scaffold2091-augustus-gene-0.13, snap_masked-scaffold7881-abinit-gene-0.9, maker-scaffold13941-augustus-gene-0.21, maker-scaffold867-augustus-gene-1.28, snap_masked-scaffold2037-abinit-gene-0.29, snap_masked-scaffold258-abinit-gene-0.34, maker-scaffold3234-augustus-gene-0.58, maker-scaffold1636-snap-gene-1.50, maker-scaffold1152-augustus-gene-0.33, maker-scaffold1290-snap-gene-0.45, snap_masked-scaffold2192-abinit-gene-1.18, maker-scaffold1433-augustus-gene-1.44, maker-scaffold3967-snap-gene-0.23, maker-scaffold4566-snap-gene-0.43, snap_masked-scaffold6192-abinit-gene-0.20, maker-scaffold1156-augustus-gene-1.30, maker-scaffold2981-snap-gene-1.37, snap_masked-scaffold2857-abinit-gene-0.11, maker-scaffold442-snap-gene-2.31, maker-scaffold774-snap-gene-1.32, maker-scaffold3334-snap-gene-0.26,
maker-scaffold2258-snap-gene-0.32, maker-scaffold2721-snap-gene-0.26, snap_masked-scaffold4566-abinit-gene-0.23, maker-scaffold512-snap-gene-0.31, maker-scaffold3494-snap-gene-0.24, maker-scaffold1124-augustus-gene-0.10, maker-scaffold4318-augustus-gene-0.29, snap_masked-scaffold2739-abinit-gene-0.14, maker-scaffold1039-snap-gene-3.61, augustus_masked-scaffold7924-abinit-gene-0.7, maker-scaffold585-augustus-gene-0.35, maker-scaffold2327-snap-gene-0.27, maker-scaffold4428-augustus-gene-1.26, maker-scaffold8181-snap-gene-0.31, maker-scaffold1066-snap-gene-0.41, maker-scaffold740-augustus-gene-0.32, maker-scaffold4944-augustus-gene-2.29, snap_masked-scaffold7047-abinit-gene-0.11, maker-scaffold6829-snap-gene-0.42, augustus_masked-scaffold18-abinit-gene-0.5, maker-scaffold828-snap-gene-0.66, maker-scaffold4167-augustus-gene-0.11, maker-scaffold2021-snap-gene-0.33, maker-scaffold8810-augustus-gene-0.35, maker-scaffold2627-augustus-gene-0.25,
maker-scaffold2300-snap-gene-0.48, maker-scaffold2080-augustus-gene-0.15, maker-scaffold2845-snap-gene-0.42, snap_masked-scaffold5807-abinit-gene-1.13, augustus_masked-scaffold11116-abinit-gene-0.0, maker-scaffold6051-snap-gene-0.36, maker-scaffold1300-snap-gene-1.54, maker-scaffold5866-augustus-gene-0.31, maker-scaffold456-snap-gene-1.47, augustus_masked-scaffold5483-abinit-gene-1.0, maker-scaffold780-snap-gene-1.30, maker-scaffold1407-snap-gene-0.31, maker-scaffold1314-snap-gene-4.62, maker-scaffold5656-augustus-gene-0.10, snap_masked-scaffold900-abinit-gene-0.19, maker-scaffold1669-snap-gene-0.27, maker-scaffold7619-augustus-gene-0.39, maker-scaffold2530-augustus-gene-0.36, augustus_masked-scaffold4599-abinit-gene-1.12, snap_masked-scaffold2050-abinit-gene-0.33, snap_masked-scaffold3014-abinit-gene-0.16, maker-scaffold7931-augustus-gene-1.33, maker-scaffold6126-snap-gene-1.16, maker-scaffold5995-snap-gene-1.43, maker-scaffold7102-snap-gene-0.11,
maker-scaffold10974-augustus-gene-0.22, maker-scaffold8693-snap-gene-0.21, snap_masked-scaffold1298-abinit-gene-1.13, maker-scaffold7415-augustus-gene-0.26, snap_masked-scaffold3078-abinit-gene-2.18, augustus_masked-scaffold802-abinit-gene-0.4, maker-scaffold10297-augustus-gene-0.27, maker-scaffold1536-snap-gene-2.49, maker-scaffold5617-augustus-gene-1.55, augustus_masked-scaffold2085-abinit-gene-2.0, maker-scaffold2788-snap-gene-1.49, maker-scaffold32-snap-gene-0.32, maker-scaffold2067-augustus-gene-1.31, maker-scaffold2589-snap-gene-0.20, augustus_masked-scaffold2913-abinit-gene-2.4, maker-scaffold4342-augustus-gene-2.14, maker-scaffold2958-augustus-gene-1.25, maker-scaffold5202-augustus-gene-0.39, maker-scaffold9544-snap-gene-0.27, maker-scaffold5471-augustus-gene-1.28, maker-scaffold883-snap-gene-0.25, maker-scaffold5306-augustus-gene-1.33, maker-scaffold1345-snap-gene-0.50, maker-scaffold8955-augustus-gene-0.9, maker-scaffold7282-augustus-gene-0.52,
maker-scaffold562-snap-gene-2.37, augustus_masked-scaffold10372-abinit-gene-0.6, maker-scaffold105-snap-gene-6.43, maker-scaffold5049-augustus-gene-0.34, maker-scaffold444-snap-gene-0.45, augustus_masked-scaffold2964-abinit-gene-1.4, maker-scaffold7411-snap-gene-0.31, maker-scaffold5674-snap-gene-0.36, augustus_masked-scaffold12853-abinit-gene-0.1, maker-scaffold8105-augustus-gene-0.22, maker-scaffold8096-augustus-gene-0.44, maker-scaffold5252-augustus-gene-1.34, maker-scaffold6791-snap-gene-0.14, maker-scaffold12589-augustus-gene-0.8, maker-scaffold7598-snap-gene-0.37, maker-scaffold6812-augustus-gene-0.26, maker-scaffold1109-augustus-gene-2.41, maker-scaffold5350-snap-gene-1.66, snap_masked-scaffold3496-abinit-gene-0.14, maker-scaffold5803-snap-gene-0.38, maker-scaffold3775-snap-gene-0.32, maker-scaffold740-snap-gene-0.47, augustus_masked-scaffold3901-abinit-gene-1.16, maker-scaffold2551-augustus-gene-0.30, maker-scaffold53-augustus-gene-0.27,
augustus_masked-scaffold115-abinit-gene-2.4, maker-scaffold2239-snap-gene-0.14, maker-scaffold929-snap-gene-0.25, maker-scaffold4452-augustus-gene-1.42, maker-scaffold3116-augustus-gene-0.27, maker-scaffold9233-snap-gene-0.13, maker-scaffold587-augustus-gene-0.27, snap_masked-scaffold5387-abinit-gene-0.15, maker-scaffold2838-augustus-gene-0.31, maker-scaffold3598-augustus-gene-0.33, maker-scaffold2019-augustus-gene-0.35, maker-scaffold2810-snap-gene-0.29, maker-scaffold2810-snap-gene-0.24, maker-scaffold4546-snap-gene-0.47, maker-scaffold2908-snap-gene-0.17, maker-scaffold2682-snap-gene-0.27, augustus_masked-scaffold6523-abinit-gene-1.1, maker-scaffold629-augustus-gene-2.31, maker-scaffold4547-augustus-gene-1.28, maker-scaffold2754-augustus-gene-0.34, snap_masked-scaffold4376-abinit-gene-0.8, maker-scaffold4566-snap-gene-0.36, maker-scaffold271-augustus-gene-0.29, maker-scaffold1255-snap-gene-0.29, maker-scaffold4270-snap-gene-0.33,
maker-scaffold1050-augustus-gene-0.39, maker-scaffold9972-augustus-gene-1.39, snap_masked-scaffold684-abinit-gene-1.8, maker-scaffold6403-augustus-gene-0.13, maker-scaffold3223-augustus-gene-0.31, maker-scaffold8230-augustus-gene-0.12, maker-scaffold5345-snap-gene-0.45, snap_masked-scaffold2850-abinit-gene-0.18, maker-scaffold12667-augustus-gene-0.40, maker-scaffold3541-snap-gene-1.68, maker-scaffold3809-augustus-gene-1.50, maker-scaffold1290-snap-gene-0.47, maker-scaffold419-snap-gene-0.38, maker-scaffold4679-snap-gene-0.20, maker-scaffold4557-augustus-gene-0.26, maker-scaffold55-augustus-gene-1.36, maker-scaffold9064-augustus-gene-1.26, maker-scaffold15874-snap-gene-0.18, snap_masked-scaffold7822-abinit-gene-0.22, maker-scaffold11062-snap-gene-0.22, maker-scaffold2566-augustus-gene-1.54, maker-scaffold786-snap-gene-1.38, snap_masked-scaffold2857-abinit-gene-0.15, maker-scaffold4314-augustus-gene-0.34, maker-scaffold5804-snap-gene-1.41,
maker-scaffold1849-augustus-gene-0.40, maker-scaffold3196-augustus-gene-1.30, maker-scaffold1346-snap-gene-0.64, maker-scaffold6219-snap-gene-0.47, maker-scaffold5028-snap-gene-0.17, snap_masked-scaffold1548-abinit-gene-0.11, maker-scaffold10115-augustus-gene-0.12, maker-scaffold2694-snap-gene-2.31, augustus_masked-scaffold150-abinit-gene-0.6, maker-scaffold4175-snap-gene-1.37, maker-scaffold711-augustus-gene-1.15, snap_masked-scaffold6241-abinit-gene-0.18, maker-scaffold1314-snap-gene-1.43, maker-scaffold500-snap-gene-0.45, maker-scaffold11301-snap-gene-0.10, maker-scaffold3820-snap-gene-0.55, snap_masked-scaffold3400-abinit-gene-1.29, maker-scaffold14755-augustus-gene-0.19, augustus_masked-scaffold1165-abinit-gene-0.1, maker-scaffold3660-augustus-gene-0.19, augustus_masked-scaffold3813-abinit-gene-0.9, maker-scaffold7058-augustus-gene-0.27, maker-scaffold2893-snap-gene-1.39, maker-scaffold4701-snap-gene-0.37, maker-scaffold1039-snap-gene-0.59,
maker-scaffold8066-snap-gene-0.39, maker-scaffold5032-augustus-gene-0.23, augustus_masked-scaffold7874-abinit-gene-0.5, maker-scaffold1823-snap-gene-1.27, maker-scaffold553-snap-gene-1.40, maker-scaffold6306-snap-gene-0.45, maker-scaffold10559-snap-gene-0.36, maker-scaffold6727-augustus-gene-1.14, augustus_masked-scaffold5675-abinit-gene-0.8, maker-scaffold1523-augustus-gene-4.9, maker-scaffold153-augustus-gene-0.17, maker-scaffold1671-snap-gene-1.44, maker-scaffold1004-augustus-gene-0.41, maker-scaffold4870-snap-gene-0.13, maker-scaffold3306-augustus-gene-0.35, maker-scaffold345-snap-gene-0.31, maker-scaffold815-snap-gene-1.48, maker-scaffold217-snap-gene-0.39, snap_masked-scaffold868-abinit-gene-1.12, maker-scaffold1849-augustus-gene-1.47, maker-scaffold7989-snap-gene-0.47, maker-scaffold3333-snap-gene-0.51, augustus_masked-scaffold3265-abinit-gene-0.0, maker-scaffold7094-snap-gene-0.10, maker-scaffold4371-snap-gene-0.33,
maker-scaffold5001-augustus-gene-0.17, maker-scaffold686-augustus-gene-0.49, snap_masked-scaffold9197-abinit-gene-0.25, maker-scaffold2705-augustus-gene-0.30, snap_masked-scaffold306-abinit-gene-2.11, maker-scaffold9444-snap-gene-0.31, maker-scaffold3763-augustus-gene-0.22, maker-scaffold2617-snap-gene-0.60, maker-scaffold2262-augustus-gene-0.19, maker-scaffold2395-snap-gene-1.29, maker-scaffold711-snap-gene-0.35, maker-scaffold4295-augustus-gene-1.13, maker-scaffold1115-augustus-gene-0.31, maker-scaffold3368-augustus-gene-1.30, maker-scaffold8554-snap-gene-0.45, maker-scaffold2113-snap-gene-0.41, augustus_masked-scaffold5601-abinit-gene-1.9, maker-scaffold90-augustus-gene-0.41, augustus_masked-scaffold2807-abinit-gene-0.8, maker-scaffold904-augustus-gene-0.34, maker-scaffold2788-snap-gene-3.46, maker-scaffold1728-augustus-gene-0.37, maker-scaffold6351-augustus-gene-0.44, snap_masked-scaffold3682-abinit-gene-0.8, maker-scaffold1899-snap-gene-1.35

Regulon: maker-scaffold7926-augustus-gene-0.14 targets
